A KEGG organism pathway
Organism: Treponema socranskii subsp. buccale (Prokaryotes > Bacteria > Spirochaetota > Treponema)
Derived from the reference map by orthology, which does not show that the pathway is active here.

Reactions
2-Deoxy-5-keto-D-gluconic acid => 2-Deoxy-5-keto-D-gluconic acid 6-phosphate. 2-Deoxy-5-keto-D-gluconic acid + ATP <=> 2-Deoxy-5-keto-D-gluconic acid 6-phosphate + ADP (R05661, EC 2.7.1.92). Catalysed by 5-dehydro-2-deoxygluconokinase: iolC (HRI97_03450).
Glycerone phosphate => D-Glyceraldehyde 3-phosphate. D-Glyceraldehyde 3-phosphate <=> Glycerone phosphate (R01015, EC 5.3.1.1). Catalysed by triosephosphate isomerase (TIM): HRI97_07355.

The pathway described above: Inositol phosphate metabolism - Treponema socranskii subsp. buccale
KEGG pathway tsk00562
Class: Metabolism > Carbohydrate metabolism
